Pyridoxal 5'-phosphate salvage in Christiangramia aestuarii

Class: Cofactor metabolism. Proteins placed by automatic annotation (unreviewed entries).

Sub-pathway: pyridoxal 5'-phosphate from pyridoxine 5'-phosphate
Step 1 of 1: pyridoxal 5'-phosphate synthase (EC 1.4.3.5). Genes: pdxH (FLP08_10395, A0A7K1LQA1)
  pyridoxine 5'-phosphate + O2 = pyridoxal 5'-phosphate + H2O2 [RHEA:15149]
  pyridoxamine 5'-phosphate + O2 + H2O = pyridoxal 5'-phosphate + H2O2 + NH4(+) [RHEA:15817]
